Lipopolysaccharide Biosynthesis / Recycling in Chitinophaga costaii A37T2
Subsystem of EMBL GEMs Chitinophaga costaii A37T2, a genome-scale metabolic model of Chitinophaga costaii A37T2. It holds 11 reactions and 11 genes.
The model file names no subsystems; reactions are grouped by the subsystem or pathway that their identifiers have in BiGG, VMH, KEGG or MetaCyc, so a group may be only a fragment of its pathway.

1. 3-deoxy -D-manno-octulosonic -acid 8-phosphate synthase (KDOPS), EC 2.5.1.55
   D-Arabinose 5-phosphate + H2O + Phosphoenolpyruvate => 3-Deoxy-D-manno-octulosonate 8-phosphate + Phosphate  (cytosol)
   Genes: WP_089708198.1

2. 3-deoxy-manno-octulosonate-8-phosphatase (KDOPP), EC 3.1.3.45
   H2O + 3-Deoxy-D-manno-octulosonate 8-phosphate => 3-Deoxy-D-manno-2-octulosonate + Phosphate  (cytosol)
   Genes: WP_089708328.1

3. 3-deoxy-manno-octulosonate cytidylyltransferase (KDOCT2), EC 2.7.7.38
   CTP + 3-Deoxy-D-manno-2-octulosonate => CMP-3-deoxy-D-manno-octulosonate + Diphosphate  (cytosol)
   Genes: WP_089709109.1

4. 3-deoxy-D-manno-octulosonic acid transferase (MOAT), EC 2.4.99.12
   CMP-3-deoxy-D-manno-octulosonate + 2,3,2'3'-Tetrakis(beta-hydroxymyristoyl)-D-glucosaminyl-1,6-beta-D-glucosamine 1,4'-bisphosphate => CMP + H+ + KDO-lipid IV(A)  (cytosol)
   Genes: WP_089708857.1

5. 3-deoxy-D-manno-octulosonic acid transferase (MOAT2), EC 2.4.99.13
   CMP-3-deoxy-D-manno-octulosonate + KDO-lipid IV(A) => CMP + H+ + KDO(2)-lipid IV(A)  (cytosol)
   Genes: WP_089708857.1

6. UDP-N-acetylglucosamine acyltransferase (UAGAAT), EC 2.3.1.129
   (R)-3-Hydroxytetradecanoyl-[acyl-carrier protein] + UDP-N-acetyl-D-glucosamine <=> Acyl carrier protein + UDP-3-O-(3-hydroxytetradecanoyl)-N-acetylglucosamine  (cytosol)
   Genes: WP_089713688.1

7. UDP-3-O-acetylglucosamine deacetylase (UHGADA), EC 3.5.1.108
   H2O + UDP-3-O-(3-hydroxytetradecanoyl)-N-acetylglucosamine => Acetate + UDP-3-O-(3-hydroxytetradecanoyl)-D-glucosamine  (cytosol)
   Genes: WP_089713796.1

8. UDP-3-O-(3-hydroxymyristoyl)glucosamine acyltransferase (U23GAAT), EC 2.3.1.191
   (R)-3-Hydroxytetradecanoyl-[acyl-carrier protein] + UDP-3-O-(3-hydroxytetradecanoyl)-D-glucosamine => Acyl carrier protein + H+ + UDP-2,3-bis(3-hydroxytetradecanoyl)glucosamine  (cytosol)
   Genes: WP_089709325.1 or WP_089713686.1

9. Lipid A disaccaride synthase (LPADSS), EC 2.4.1.182
   2,3-Bis(3-hydroxytetradecanoyl)-beta-D-glucosaminyl 1-phosphate + UDP-2,3-bis(3-hydroxytetradecanoyl)glucosamine => H+ + Lipid A Disaccharide + UDP  (cytosol)
   Genes: WP_089710138.1

10. Tetraacyldisaccharide 4'kinase (TDSK), EC 2.7.1.130
   ATP + Lipid A Disaccharide => ADP + H+ + 2,3,2'3'-Tetrakis(beta-hydroxymyristoyl)-D-glucosaminyl-1,6-beta-D-glucosamine 1,4'-bisphosphate  (cytosol)
   Genes: WP_089715458.1

11. UDP-sugar hydrolase (USHD), EC 3.6.1.54
   H2O + UDP-2,3-bis(3-hydroxytetradecanoyl)glucosamine => 2 H+ + 2,3-Bis(3-hydroxytetradecanoyl)-beta-D-glucosaminyl 1-phosphate + UMP  (cytosol)
   Genes: WP_089712113.1

Genes: WP_089709109.1, WP_089708328.1, WP_089708198.1, WP_089710138.1, WP_089708857.1, WP_089715458.1, WP_089709325.1, WP_089713686.1, WP_089713688.1, WP_089713796.1, WP_089712113.1